Dimethylallyl diphosphate biosynthesis in Amphiplicatus metriothermophilus

Class: Isoprenoid biosynthesis. Proteins placed by automatic annotation (unreviewed entries).

Sub-pathway: dimethylallyl diphosphate from (2E)-4-hydroxy-3-methylbutenyl diphosphate
Step 1 of 1: 4-hydroxy-3-methylbut-2-enyl diphosphate reductase (EC 1.17.7.4). Genes: ispH (SAMN06297382_1983, A0A239PUV0)
  isopentenyl diphosphate + 2 oxidized [2Fe-2S]-[ferredoxin] + H2O = (2E)-4-hydroxy-3-methylbut-2-enyl diphosphate + 2 reduced [2Fe-2S]-[ferredoxin] + 2 H(+) [RHEA:24488]
  dimethylallyl diphosphate + 2 oxidized [2Fe-2S]-[ferredoxin] + H2O = (2E)-4-hydroxy-3-methylbut-2-enyl diphosphate + 2 reduced [2Fe-2S]-[ferredoxin] + 2 H(+) [RHEA:24825]
Step 1 of 1: 4-hydroxy-3-methylbut-2-enyl diphosphate reductase (EC 1.17.7.4). Genes: ispH (SAMN06297382_1218, A0A239PQF9)
  dimethylallyl diphosphate + 2 oxidized [2Fe-2S]-[ferredoxin] + H2O = (2E)-4-hydroxy-3-methylbut-2-enyl diphosphate + 2 reduced [2Fe-2S]-[ferredoxin] + 2 H(+) [RHEA:24825]
  isopentenyl diphosphate + 2 oxidized [2Fe-2S]-[ferredoxin] + H2O = (2E)-4-hydroxy-3-methylbut-2-enyl diphosphate + 2 reduced [2Fe-2S]-[ferredoxin] + 2 H(+) [RHEA:24488]
